# Glyma.04G026300 targets (part 1 of 5)

Organism: Glycine max
Source: PlantRegMap
Method: promoter scan with the factor's binding motif, no further support

Genes with the motif in their promoter (8831):
Glyma.08G112600, Glyma.13G037700, Glyma.10G198100, Glyma.19G172700, Glyma.05G222000, Glyma.10G022900, Glyma.03G042300, Glyma.06G277100, Glyma.19G175700, Glyma.14G092500, Glyma.11G146300, Glyma.01G042500, Glyma.13G219600, Glyma.17G205700, Glyma.08G343100, Glyma.02G074600, Glyma.15G175900, Glyma.03G252100, Glyma.06G075500, Glyma.13G066800, Glyma.13G170300, Glyma.04G043400, Glyma.08G276300, Glyma.06G060400, Glyma.05G030000,
Glyma.08G316000, Glyma.18G240100, Glyma.06G162500, Glyma.18G144500, Glyma.02G206700, Glyma.08G335500, Glyma.06G111100, Glyma.17G215900, Glyma.06G112000, Glyma.01G045300, Glyma.10G291800, Glyma.06G080100, Glyma.13G110100, Glyma.13G244400, Glyma.07G022000, Glyma.11G228000, Glyma.13G256700, Glyma.01G211700, Glyma.03G202600, Glyma.06G267400, Glyma.07G077400, Glyma.17G120000, Glyma.08G309600, Glyma.09G033900, Glyma.04G098900,
Glyma.10G256600, Glyma.10G154200, Glyma.06G042300, Glyma.17G223300, Glyma.15G126000, Glyma.16G175200, Glyma.02G202400, Glyma.19G017900, Glyma.07G127600, Glyma.17G230000, Glyma.11G172100, Glyma.10G177600, Glyma.09G032700, Glyma.06G243300, Glyma.03G171000, Glyma.06G008200, Glyma.15G268500, Glyma.13G212400, Glyma.17G063700, Glyma.19G252700, Glyma.02G116000, Glyma.02G137700, Glyma.15G041300, Glyma.13G227400, Glyma.20G047600,
Glyma.17G046500, Glyma.U014100, Glyma.04G021800, Glyma.13G236800, Glyma.17G183900, Glyma.04G231100, Glyma.03G049800, Glyma.14G152400, Glyma.11G059500, Glyma.07G271700, Glyma.08G145100, Glyma.02G183800, Glyma.15G020500, Glyma.20G018600, Glyma.04G125600, Glyma.20G033900, Glyma.13G121600, Glyma.19G216600, Glyma.10G208200, Glyma.10G013000, Glyma.U008300, Glyma.11G020700, Glyma.20G206600, Glyma.17G019900, Glyma.06G163700,
Glyma.06G007100, Glyma.04G253600, Glyma.06G142500, Glyma.06G014600, Glyma.17G063300, Glyma.08G292800, Glyma.06G287100, Glyma.08G331300, Glyma.02G270800, Glyma.11G163300, Glyma.01G031200, Glyma.13G043000, Glyma.16G009000, Glyma.07G198400, Glyma.18G292600, Glyma.07G207200, Glyma.15G086100, Glyma.07G114600, Glyma.11G232400, Glyma.04G166000, Glyma.11G196100, Glyma.13G339200, Glyma.19G046300, Glyma.02G281000, Glyma.06G082300,
Glyma.10G065000, Glyma.10G161600, Glyma.09G234500, Glyma.16G165900, Glyma.07G028600, Glyma.14G143500, Glyma.01G152400, Glyma.06G012300, Glyma.20G221700, Glyma.10G227500, Glyma.17G140300, Glyma.19G201400, Glyma.06G119400, Glyma.17G176400, Glyma.09G238800, Glyma.02G286500, Glyma.04G104500, Glyma.10G175000, Glyma.10G176600, Glyma.17G222400, Glyma.16G178300, Glyma.08G003100, Glyma.01G106700, Glyma.11G050300, Glyma.15G223000,
Glyma.04G153600, Glyma.11G235100, Glyma.01G004600, Glyma.12G153600, Glyma.06G186800, Glyma.15G017100, Glyma.19G040700, Glyma.06G159800, Glyma.08G193000, Glyma.10G029400, Glyma.19G205000, Glyma.14G113400, Glyma.09G153000, Glyma.09G274800, Glyma.03G145900, Glyma.10G061100, Glyma.10G076700, Glyma.08G209100, Glyma.12G075100, Glyma.07G078300, Glyma.07G177500, Glyma.20G004000, Glyma.07G204300, Glyma.02G031400, Glyma.05G049200,
Glyma.13G291600, Glyma.16G094900, Glyma.01G197800, Glyma.12G060200, Glyma.04G062200, Glyma.13G346000, Glyma.14G101700, Glyma.09G280500, Glyma.19G082900, Glyma.07G195300, Glyma.13G200300, Glyma.13G325900, Glyma.16G081700, Glyma.03G232300, Glyma.12G165900, Glyma.06G007000, Glyma.07G271900, Glyma.03G247900, Glyma.12G228300, Glyma.17G090600, Glyma.08G115600, Glyma.10G243500, Glyma.04G077200, Glyma.07G233800, Glyma.08G075600,
Glyma.05G087400, Glyma.08G044100, Glyma.13G039200, Glyma.03G032500, Glyma.04G251900, Glyma.02G153100, Glyma.18G035600, Glyma.14G124000, Glyma.20G222000, Glyma.11G169500, Glyma.07G267300, Glyma.17G021300, Glyma.01G052500, Glyma.12G190900, Glyma.16G160800, Glyma.14G087200, Glyma.14G104800, Glyma.06G314400, Glyma.11G203200, Glyma.18G293700, Glyma.03G127500, Glyma.15G076200, Glyma.19G151900, Glyma.13G340100, Glyma.09G111200,
Glyma.17G018000, Glyma.06G096400, Glyma.15G115100, Glyma.15G276000, Glyma.03G172300, Glyma.01G234900, Glyma.15G046800, Glyma.15G159100, Glyma.15G040000, Glyma.09G007900, Glyma.08G183400, Glyma.09G103900, Glyma.08G025300, Glyma.01G009100, Glyma.20G142200, Glyma.19G022400, Glyma.15G252800, Glyma.15G147700, Glyma.20G194800, Glyma.09G165200, Glyma.08G030100, Glyma.06G088700, Glyma.11G199600, Glyma.20G114500, Glyma.20G099700,
Glyma.17G239600, Glyma.07G154100, Glyma.06G110900, Glyma.04G220000, Glyma.07G060400, Glyma.18G011300, Glyma.05G117600, Glyma.19G186900, Glyma.08G007700, Glyma.07G034800, Glyma.07G099900, Glyma.14G092300, Glyma.09G256800, Glyma.04G055100, Glyma.16G161900, Glyma.13G207100, Glyma.17G106600, Glyma.03G195900, Glyma.01G038600, Glyma.02G249300, Glyma.10G149100, Glyma.10G087300, Glyma.07G050400, Glyma.09G068700, Glyma.08G123000,
Glyma.03G165200, Glyma.01G102400, Glyma.17G126400, Glyma.10G264600, Glyma.08G031900, Glyma.15G193400, Glyma.12G075600, Glyma.06G189400, Glyma.01G182000, Glyma.05G212900, Glyma.19G228800, Glyma.12G063100, Glyma.14G000400, Glyma.03G147100, Glyma.08G256000, Glyma.10G072500, Glyma.19G129100, Glyma.02G252500, Glyma.12G008100, Glyma.04G079100, Glyma.08G181500, Glyma.01G227300, Glyma.10G074400, Glyma.18G229500, Glyma.01G002800,
Glyma.18G062200, Glyma.02G031800, Glyma.15G072000, Glyma.11G115200, Glyma.13G001400, Glyma.03G006800, Glyma.14G101800, Glyma.17G227000, Glyma.20G026800, Glyma.11G062300, Glyma.07G055500, Glyma.01G019400, Glyma.17G255400, Glyma.16G205900, Glyma.01G110700, Glyma.14G019900, Glyma.13G234700, Glyma.10G139600, Glyma.18G043400, Glyma.02G294300, Glyma.03G032900, Glyma.08G179700, Glyma.09G068200, Glyma.06G038200, Glyma.17G120500,
Glyma.09G204600, Glyma.12G163800, Glyma.10G223500, Glyma.02G230400, Glyma.11G027800, Glyma.06G210000, Glyma.09G217300, Glyma.13G354700, Glyma.06G307600, Glyma.11G091300, Glyma.01G189700, Glyma.09G191100, Glyma.08G005400, Glyma.19G254000, Glyma.15G117200, Glyma.14G085800, Glyma.15G094300, Glyma.11G045700, Glyma.02G092200, Glyma.13G358300, Glyma.11G019100, Glyma.20G050400, Glyma.09G271200, Glyma.15G007900, Glyma.U031100,
Glyma.09G260300, Glyma.01G012700, Glyma.08G117600, Glyma.12G186600, Glyma.18G131900, Glyma.09G209400, Glyma.17G010400, Glyma.08G195200, Glyma.16G209500, Glyma.04G147800, Glyma.20G228600, Glyma.17G131600, Glyma.08G218100, Glyma.03G261700, Glyma.04G225800, Glyma.10G089600, Glyma.15G031600, Glyma.04G185100, Glyma.17G047000, Glyma.07G238200, Glyma.18G294000, Glyma.01G111000, Glyma.08G034300, Glyma.13G355000, Glyma.12G104000,
Glyma.10G267700, Glyma.08G341700, Glyma.19G125100, Glyma.10G103100, Glyma.09G150000, Glyma.03G241300, Glyma.11G169800, Glyma.03G013100, Glyma.02G179500, Glyma.13G170200, Glyma.12G143700, Glyma.13G213200, Glyma.04G161200, Glyma.20G141000, Glyma.06G247700, Glyma.16G101900, Glyma.02G137800, Glyma.04G085000, Glyma.17G132500, Glyma.04G245900, Glyma.11G073600, Glyma.12G050000, Glyma.06G068200, Glyma.10G049600, Glyma.18G108900,
Glyma.10G247400, Glyma.06G093600, Glyma.19G075200, Glyma.12G173300, Glyma.15G202900, Glyma.03G233800, Glyma.05G148700, Glyma.03G209600, Glyma.03G155800, Glyma.04G238600, Glyma.02G074100, Glyma.19G127100, Glyma.05G003800, Glyma.19G198600, Glyma.10G227000, Glyma.16G221400, Glyma.06G066700, Glyma.06G166800, Glyma.13G275300, Glyma.09G278700, Glyma.11G209300, Glyma.15G223700, Glyma.04G058900, Glyma.12G089000, Glyma.16G162100,
Glyma.01G014500, Glyma.11G075400, Glyma.13G103800, Glyma.14G094400, Glyma.11G039700, Glyma.10G101700, Glyma.11G127900, Glyma.08G156500, Glyma.04G008600, Glyma.08G020800, Glyma.05G071900, Glyma.08G091500, Glyma.02G307800, Glyma.07G036200, Glyma.02G145200, Glyma.15G234500, Glyma.09G164500, Glyma.17G148500, Glyma.10G093100, Glyma.08G094500, Glyma.18G134200, Glyma.16G199000, Glyma.09G117300, Glyma.06G263200, Glyma.19G225400,
Glyma.09G108400, Glyma.10G236400, Glyma.18G063400, Glyma.01G156400, Glyma.07G232200, Glyma.02G251600, Glyma.08G052700, Glyma.04G206600, Glyma.11G141300, Glyma.06G291000, Glyma.07G020800, Glyma.15G155300, Glyma.04G130900, Glyma.03G203200, Glyma.20G043600, Glyma.15G270100, Glyma.19G042100, Glyma.05G075000, Glyma.13G310600, Glyma.19G116900, Glyma.08G297300, Glyma.07G256300, Glyma.01G046800, Glyma.15G049000, Glyma.20G212600,
Glyma.10G005300, Glyma.20G004200, Glyma.02G091400, Glyma.05G153600, Glyma.01G189600, Glyma.06G145800, Glyma.06G176000, Glyma.02G016000, Glyma.19G117200, Glyma.20G054600, Glyma.12G030100, Glyma.19G034500, Glyma.20G149000, Glyma.20G230400, Glyma.20G114200, Glyma.11G216200, Glyma.03G017400, Glyma.02G124500, Glyma.16G001100, Glyma.13G162000, Glyma.07G031200, Glyma.16G046400, Glyma.13G186000, Glyma.15G213900, Glyma.06G168300,
Glyma.15G275000, Glyma.02G135400, Glyma.03G152000, Glyma.18G242500, Glyma.11G216100, Glyma.13G076900, Glyma.03G007600, Glyma.03G150800, Glyma.06G192200, Glyma.06G029000, Glyma.08G104100, Glyma.19G080000, Glyma.04G040500, Glyma.08G280700, Glyma.20G120500, Glyma.20G056500, Glyma.09G240300, Glyma.20G026000, Glyma.06G029600, Glyma.18G145400, Glyma.08G345800, Glyma.11G168200, Glyma.20G222700, Glyma.09G121600, Glyma.08G342600,
Glyma.16G052500, Glyma.05G071200, Glyma.17G162000, Glyma.10G033300, Glyma.11G248500, Glyma.17G208500, Glyma.06G073500, Glyma.19G090900, Glyma.04G171400, Glyma.17G237100, Glyma.20G093600, Glyma.05G181900, Glyma.05G055900, Glyma.02G146100, Glyma.10G057900, Glyma.10G107500, Glyma.06G225100, Glyma.11G192400, Glyma.10G051500, Glyma.10G277700, Glyma.17G194200, Glyma.16G156000, Glyma.19G006800, Glyma.02G143700, Glyma.04G053400,
Glyma.09G064800, Glyma.08G135000, Glyma.11G031700, Glyma.14G085900, Glyma.11G012100, Glyma.19G039000, Glyma.06G304400, Glyma.10G297300, Glyma.02G177900, Glyma.13G326500, Glyma.08G326200, Glyma.16G197800, Glyma.09G211800, Glyma.13G218000, Glyma.20G044400, Glyma.10G201500, Glyma.08G211800, Glyma.18G302000, Glyma.19G028600, Glyma.06G097000, Glyma.07G015900, Glyma.08G258800, Glyma.06G003700, Glyma.18G147000, Glyma.06G294500,
Glyma.19G194300, Glyma.15G155600, Glyma.17G083400, Glyma.18G160900, Glyma.17G067800, Glyma.02G081100, Glyma.14G123900, Glyma.04G050000, Glyma.04G174700, Glyma.11G011700, Glyma.15G077500, Glyma.15G018300, Glyma.09G076200, Glyma.16G163600, Glyma.10G223400, Glyma.03G132800, Glyma.12G000300, Glyma.20G222300, Glyma.10G214100, Glyma.18G067200, Glyma.20G034600, Glyma.11G211900, Glyma.11G164200, Glyma.09G220500, Glyma.19G022700,
Glyma.19G072400, Glyma.15G049700, Glyma.18G259200, Glyma.05G206600, Glyma.15G135000, Glyma.03G006500, Glyma.16G109300, Glyma.03G067200, Glyma.03G066300, Glyma.20G001200, Glyma.19G226500, Glyma.02G031100, Glyma.03G201300, Glyma.05G055700, Glyma.18G210700, Glyma.11G051900, Glyma.13G173700, Glyma.01G107900, Glyma.07G143700, Glyma.20G238000, Glyma.12G165500, Glyma.04G214800, Glyma.U033700, Glyma.12G205000, Glyma.01G058400,
Glyma.10G006600, Glyma.05G049700, Glyma.03G094700, Glyma.13G213000, Glyma.13G277800, Glyma.19G010900, Glyma.10G088700, Glyma.10G230500, Glyma.16G007800, Glyma.18G094700, Glyma.18G078600, Glyma.08G307900, Glyma.13G288200, Glyma.16G200200, Glyma.08G107300, Glyma.12G151100, Glyma.07G113500, Glyma.12G075500, Glyma.03G231600, Glyma.13G118300, Glyma.16G145100, Glyma.10G289700, Glyma.08G063400, Glyma.05G040600, Glyma.10G265800,
Glyma.19G256700, Glyma.10G157600, Glyma.19G250900, Glyma.13G278100, Glyma.13G291200, Glyma.05G077700, Glyma.02G257700, Glyma.08G227400, Glyma.13G037000, Glyma.01G007800, Glyma.09G038300, Glyma.01G047900, Glyma.06G087300, Glyma.06G012800, Glyma.17G027400, Glyma.U012800, Glyma.07G016500, Glyma.08G064500, Glyma.09G269200, Glyma.14G068900, Glyma.14G110600, Glyma.16G148900, Glyma.07G130300, Glyma.15G208500, Glyma.03G080500,
Glyma.11G148300, Glyma.11G253900, Glyma.10G029000, Glyma.16G197700, Glyma.10G157700, Glyma.01G162200, Glyma.20G125200, Glyma.11G114800, Glyma.10G225400, Glyma.06G087500, Glyma.13G166800, Glyma.17G020400, Glyma.12G143800, Glyma.06G277900, Glyma.20G206000, Glyma.09G061400, Glyma.06G176800, Glyma.16G059400, Glyma.06G283800, Glyma.01G168100, Glyma.13G161800, Glyma.08G040900, Glyma.17G102800, Glyma.U019600, Glyma.07G116400,
Glyma.02G195600, Glyma.08G354000, Glyma.18G225900, Glyma.U031400, Glyma.16G119500, Glyma.09G279900, Glyma.10G092900, Glyma.08G167000, Glyma.05G064100, Glyma.13G133000, Glyma.17G002100, Glyma.08G151400, Glyma.14G046900, Glyma.15G188100, Glyma.06G269200, Glyma.17G127300, Glyma.05G243100, Glyma.02G257400, Glyma.05G227100, Glyma.10G021600, Glyma.10G059800, Glyma.18G231300, Glyma.03G205900, Glyma.11G008600, Glyma.01G065700,
Glyma.05G172800, Glyma.15G010500, Glyma.12G223200, Glyma.11G095400, Glyma.03G082300, Glyma.16G000700, Glyma.07G237900, Glyma.13G117400, Glyma.19G089900, Glyma.18G058900, Glyma.04G083400, Glyma.10G047800, Glyma.08G329100, Glyma.14G188100, Glyma.17G017700, Glyma.04G029100, Glyma.08G051900, Glyma.20G147300, Glyma.10G112500, Glyma.07G016800, Glyma.05G124900, Glyma.16G148100, Glyma.09G193000, Glyma.02G304300, Glyma.19G205500,
Glyma.02G242500, Glyma.07G009500, Glyma.09G178400, Glyma.06G008000, Glyma.20G166400, Glyma.10G090000, Glyma.19G052200, Glyma.13G137200, Glyma.09G167500, Glyma.14G064000, Glyma.04G068200, Glyma.17G067600, Glyma.12G075400, Glyma.13G058500, Glyma.19G044600, Glyma.05G034000, Glyma.02G179300, Glyma.03G103600, Glyma.08G087400, Glyma.12G056900, Glyma.15G157800, Glyma.04G001500, Glyma.02G185900, Glyma.09G255600, Glyma.13G148900,
Glyma.05G129200, Glyma.14G142600, Glyma.12G198700, Glyma.13G176700, Glyma.06G234200, Glyma.05G208700, Glyma.14G075500, Glyma.13G103700, Glyma.02G157700, Glyma.12G224000, Glyma.13G360000, Glyma.03G086100, Glyma.10G024300, Glyma.05G198000, Glyma.10G189000, Glyma.19G236600, Glyma.09G229700, Glyma.01G169700, Glyma.15G089800, Glyma.16G057000, Glyma.03G032700, Glyma.04G220500, Glyma.09G042700, Glyma.06G134600, Glyma.10G039900,
Glyma.13G155400, Glyma.03G184500, Glyma.11G200500, Glyma.15G248900, Glyma.12G073300, Glyma.13G351800, Glyma.08G246100, Glyma.13G237900, Glyma.08G187500, Glyma.13G334200, Glyma.05G155000, Glyma.18G092800, Glyma.17G073900, Glyma.09G212100, Glyma.01G013300, Glyma.15G155400, Glyma.05G175500, Glyma.10G210500, Glyma.11G017400, Glyma.06G147200, Glyma.04G193900, Glyma.09G196900, Glyma.09G057500, Glyma.01G075800, Glyma.11G167300,
Glyma.13G322500, Glyma.20G043100, Glyma.13G296800, Glyma.20G230700, Glyma.15G139000, Glyma.06G317500, Glyma.05G115200, Glyma.12G148800, Glyma.01G035200, Glyma.07G188900, Glyma.17G107800, Glyma.18G278800, Glyma.07G269600, Glyma.06G084600, Glyma.03G027500, Glyma.05G199100, Glyma.08G322900, Glyma.03G008200, Glyma.04G064300, Glyma.07G252900, Glyma.13G358100, Glyma.09G275800, Glyma.14G064200, Glyma.15G047300, Glyma.01G003900,
Glyma.03G226200, Glyma.19G251300, Glyma.07G059400, Glyma.05G059800, Glyma.17G163600, Glyma.14G223000, Glyma.11G002500, Glyma.17G041700, Glyma.02G016900, Glyma.07G102100, Glyma.18G124600, Glyma.17G222800, Glyma.05G239900, Glyma.20G039300, Glyma.09G060000, Glyma.08G262700, Glyma.06G013500, Glyma.15G078800, Glyma.06G318900, Glyma.12G086700, Glyma.19G216400, Glyma.20G001000, Glyma.02G170600, Glyma.14G120600, Glyma.14G191200,
Glyma.13G203800, Glyma.15G132400, Glyma.10G100200, Glyma.18G241200, Glyma.18G000400, Glyma.03G007500, Glyma.04G251300, Glyma.01G055100, Glyma.05G005000, Glyma.10G158200, Glyma.02G310600, Glyma.19G064100, Glyma.17G037700, Glyma.17G131100, Glyma.18G260200, Glyma.02G166600, Glyma.16G054900, Glyma.04G022300, Glyma.15G165500, Glyma.12G211300, Glyma.14G105700, Glyma.20G153500, Glyma.05G106700, Glyma.08G150400, Glyma.06G000800,
Glyma.08G253900, Glyma.19G161400, Glyma.02G161900, Glyma.03G168000, Glyma.12G170500, Glyma.17G111800, Glyma.04G234600, Glyma.05G181000, Glyma.16G135900, Glyma.07G223400, Glyma.01G229100, Glyma.08G218800, Glyma.08G349800, Glyma.13G050700, Glyma.08G192100, Glyma.19G229300, Glyma.15G148800, Glyma.13G228400, Glyma.09G004500, Glyma.09G259900, Glyma.14G179300, Glyma.01G169100, Glyma.05G235200, Glyma.01G087500, Glyma.13G097400,
Glyma.11G145600, Glyma.20G198200, Glyma.07G155500, Glyma.08G335000, Glyma.08G123200, Glyma.10G249700, Glyma.06G206800, Glyma.04G091300, Glyma.02G060100, Glyma.02G297400, Glyma.06G201200, Glyma.02G195700, Glyma.01G128500, Glyma.05G085000, Glyma.19G213700, Glyma.08G189900, Glyma.14G202300, Glyma.02G138100, Glyma.20G001400, Glyma.05G180500, Glyma.08G170700, Glyma.03G263200, Glyma.17G013900, Glyma.03G019600, Glyma.08G326600,
Glyma.09G152400, Glyma.20G171200, Glyma.17G043800, Glyma.10G202000, Glyma.09G099000, Glyma.20G249400, Glyma.09G135500, Glyma.15G276600, Glyma.15G157200, Glyma.11G016300, Glyma.06G155700, Glyma.20G111000, Glyma.07G269500, Glyma.02G271900, Glyma.15G104500, Glyma.15G202000, Glyma.20G226500, Glyma.20G100000, Glyma.04G019700, Glyma.12G124600, Glyma.08G143700, Glyma.09G200500, Glyma.17G168000, Glyma.18G295900, Glyma.03G225400,
Glyma.15G208000, Glyma.13G100400, Glyma.19G121600, Glyma.09G070200, Glyma.16G181900, Glyma.09G272700, Glyma.12G199100, Glyma.19G212000, Glyma.07G167900, Glyma.09G213900, Glyma.09G239300, Glyma.19G138100, Glyma.07G024500, Glyma.13G146500, Glyma.01G039000, Glyma.03G113000, Glyma.09G128800, Glyma.16G216800, Glyma.20G139900, Glyma.16G163100, Glyma.11G204400, Glyma.20G065500, Glyma.12G042700, Glyma.15G050100, Glyma.17G178200,
Glyma.16G155600, Glyma.16G010800, Glyma.13G045700, Glyma.09G008200, Glyma.03G213800, Glyma.10G022400, Glyma.02G264500, Glyma.11G171300, Glyma.15G265500, Glyma.17G215400, Glyma.11G051500, Glyma.18G195000, Glyma.13G272500, Glyma.13G037600, Glyma.10G154400, Glyma.18G212400, Glyma.17G101200, Glyma.02G194200, Glyma.06G286900, Glyma.08G032500, Glyma.12G128600, Glyma.13G141500, Glyma.10G106900, Glyma.03G138400, Glyma.06G118900,
Glyma.04G191300, Glyma.04G171100, Glyma.12G206900, Glyma.09G237000, Glyma.09G246600, Glyma.14G071300, Glyma.14G081700, Glyma.11G088000, Glyma.10G105400, Glyma.15G257700, Glyma.08G313400, Glyma.17G023700, Glyma.13G352100, Glyma.10G023200, Glyma.08G308000, Glyma.16G181600, Glyma.17G058900, Glyma.16G216700, Glyma.08G024500, Glyma.18G171000, Glyma.10G073800, Glyma.08G318200, Glyma.01G242000, Glyma.02G016800, Glyma.14G151400,
Glyma.04G021900, Glyma.05G192500, Glyma.13G218400, Glyma.05G045400, Glyma.06G212500, Glyma.18G256100, Glyma.08G256700, Glyma.15G261000, Glyma.06G002700, Glyma.16G045800, Glyma.14G083700, Glyma.19G028500, Glyma.12G187900, Glyma.09G131100, Glyma.19G189500, Glyma.03G124200, Glyma.08G280900, Glyma.13G115900, Glyma.19G085300, Glyma.09G027300, Glyma.02G103800, Glyma.16G044800, Glyma.13G232300, Glyma.08G232900, Glyma.07G077600,
Glyma.12G219000, Glyma.17G222200, Glyma.15G169100, Glyma.07G072900, Glyma.03G130800, Glyma.19G167600, Glyma.18G228600, Glyma.04G125700, Glyma.09G253900, Glyma.19G130300, Glyma.18G088800, Glyma.08G230800, Glyma.19G111700, Glyma.12G145300, Glyma.14G068600, Glyma.01G160300, Glyma.12G110200, Glyma.12G146600, Glyma.13G295400, Glyma.08G223600, Glyma.15G190300, Glyma.18G051500, Glyma.19G063300, Glyma.03G026900, Glyma.11G132600,
Glyma.09G181300, Glyma.20G167400, Glyma.12G099300, Glyma.05G231700, Glyma.19G011100, Glyma.19G152700, Glyma.01G096100, Glyma.13G010300, Glyma.08G121200, Glyma.09G088000, Glyma.14G142100, Glyma.03G150000, Glyma.05G217100, Glyma.17G228100, Glyma.06G295500, Glyma.13G046600, Glyma.13G069400, Glyma.01G215400, Glyma.08G127000, Glyma.09G068100, Glyma.12G107500, Glyma.09G032200, Glyma.05G170600, Glyma.09G037300, Glyma.20G060100,
Glyma.12G113200, Glyma.20G116300, Glyma.17G164600, Glyma.01G054500, Glyma.18G087300, Glyma.02G174900, Glyma.06G263100, Glyma.18G049100, Glyma.18G239400, Glyma.12G016000, Glyma.16G030300, Glyma.15G122600, Glyma.05G247200, Glyma.10G111800, Glyma.04G136000, Glyma.18G140900, Glyma.05G181300, Glyma.13G341700, Glyma.08G197500, Glyma.07G187400, Glyma.U032000, Glyma.03G034200, Glyma.19G224100, Glyma.11G010600, Glyma.20G157300,
Glyma.03G209000, Glyma.19G114100, Glyma.07G070100, Glyma.09G131900, Glyma.02G307100, Glyma.07G032400, Glyma.18G076500, Glyma.10G156300, Glyma.13G354900, Glyma.10G090300, Glyma.16G010200, Glyma.13G203200, Glyma.19G246400, Glyma.06G205700, Glyma.07G070400, Glyma.02G260700, Glyma.02G296100, Glyma.13G146900, Glyma.02G243200, Glyma.20G181500, Glyma.15G113500, Glyma.15G146300, Glyma.10G250100, Glyma.06G159100, Glyma.17G040100,
Glyma.20G066500, Glyma.05G066800, Glyma.01G216500, Glyma.18G020500, Glyma.06G215800, Glyma.09G097300, Glyma.07G165900, Glyma.04G021500, Glyma.12G168500, Glyma.20G146600, Glyma.13G050300, Glyma.04G054400, Glyma.06G323200, Glyma.06G276100, Glyma.16G038900, Glyma.13G127900, Glyma.09G197100, Glyma.17G083100, Glyma.08G167600, Glyma.05G185700, Glyma.12G231100, Glyma.04G178300, Glyma.17G204900, Glyma.08G036900, Glyma.14G003400,
Glyma.11G039800, Glyma.02G226600, Glyma.11G175700, Glyma.02G203500, Glyma.18G176100, Glyma.06G002900, Glyma.13G282300, Glyma.15G254700, Glyma.18G116100, Glyma.05G102800, Glyma.12G121900, Glyma.16G015000, Glyma.08G358600, Glyma.13G322800, Glyma.04G035500, Glyma.04G107900, Glyma.13G228500, Glyma.15G008600, Glyma.14G103900, Glyma.12G210100, Glyma.04G219500, Glyma.16G046800, Glyma.11G223400, Glyma.02G218300, Glyma.17G197700,
Glyma.11G126300, Glyma.15G273900, Glyma.17G135100, Glyma.14G048900, Glyma.12G008800, Glyma.05G151400, Glyma.20G201700, Glyma.05G201100, Glyma.13G070600, Glyma.14G082800, Glyma.15G044400, Glyma.20G066400, Glyma.15G058100, Glyma.08G270700, Glyma.17G253800, Glyma.10G242300, Glyma.01G224100, Glyma.19G210800, Glyma.06G008800, Glyma.03G160000, Glyma.14G107300, Glyma.15G143100, Glyma.09G260500, Glyma.10G038800, Glyma.18G122000,
Glyma.12G081900, Glyma.17G059100, Glyma.02G257300, Glyma.13G117000, Glyma.18G271700, Glyma.07G203000, Glyma.02G240700, Glyma.13G034200, Glyma.08G150100, Glyma.20G022400, Glyma.15G032200, Glyma.18G012500, Glyma.05G094400, Glyma.17G062200, Glyma.16G032500, Glyma.13G082200, Glyma.08G134900, Glyma.10G057500, Glyma.09G118500, Glyma.07G161900, Glyma.19G159800, Glyma.12G224700, Glyma.14G071400, Glyma.13G158100, Glyma.19G072500,
Glyma.12G055400, Glyma.06G173400, Glyma.08G106400, Glyma.14G194500, Glyma.03G062300, Glyma.05G174900, Glyma.08G248200, Glyma.18G055700, Glyma.06G060300, Glyma.13G170400, Glyma.19G122300, Glyma.03G197000, Glyma.16G099900, Glyma.04G192300, Glyma.01G240400, Glyma.07G107000, Glyma.02G214400, Glyma.20G081000, Glyma.13G105700, Glyma.08G141500, Glyma.19G087200, Glyma.13G137900, Glyma.19G176700, Glyma.07G274300, Glyma.10G156400,
Glyma.07G246700, Glyma.15G090000, Glyma.04G028600, Glyma.03G244600, Glyma.17G104900, Glyma.09G267700, Glyma.10G215100, Glyma.12G031200, Glyma.17G110900, Glyma.10G258300, Glyma.11G003100, Glyma.08G039100, Glyma.20G221300, Glyma.11G009600, Glyma.12G054000, Glyma.08G251600, Glyma.02G098600, Glyma.14G058100, Glyma.07G130700, Glyma.06G044600, Glyma.01G074000, Glyma.14G179500, Glyma.02G144200, Glyma.05G018300, Glyma.14G058200,
Glyma.07G220300, Glyma.10G229700, Glyma.05G235000, Glyma.13G371500, Glyma.17G220700, Glyma.05G228700, Glyma.07G266300, Glyma.20G199100, Glyma.19G259200, Glyma.11G157500, Glyma.14G014500, Glyma.06G104400, Glyma.07G094700, Glyma.15G266900, Glyma.18G123100, Glyma.02G051600, Glyma.17G041600, Glyma.01G193100, Glyma.20G208900, Glyma.08G219800, Glyma.20G208800, Glyma.13G337600, Glyma.16G062600, Glyma.17G200900, Glyma.16G094800,
Glyma.09G196500, Glyma.05G131300, Glyma.16G112700, Glyma.06G231900, Glyma.18G197700, Glyma.12G158500, Glyma.09G245000, Glyma.18G080500, Glyma.19G050600, Glyma.12G085200, Glyma.20G036500, Glyma.07G079900, Glyma.08G301500, Glyma.18G195800, Glyma.11G081100, Glyma.08G164800, Glyma.08G081500, Glyma.13G120000, Glyma.14G219800, Glyma.10G154100, Glyma.10G219600, Glyma.08G078700, Glyma.09G224800, Glyma.08G323100, Glyma.09G257000,
Glyma.14G126500, Glyma.15G249100, Glyma.15G030700, Glyma.13G337000, Glyma.U035600, Glyma.17G251300, Glyma.04G181100, Glyma.12G237200, Glyma.16G196200, Glyma.10G054800, Glyma.07G183100, Glyma.11G165700, Glyma.08G043100, Glyma.03G116400, Glyma.11G146500, Glyma.20G186300, Glyma.10G061000, Glyma.06G301400, Glyma.06G248800, Glyma.16G040500, Glyma.08G199600, Glyma.08G211600, Glyma.13G062100, Glyma.12G043300, Glyma.09G256000,
Glyma.14G077200, Glyma.11G090100, Glyma.15G076100, Glyma.11G251600, Glyma.07G124600, Glyma.03G120200, Glyma.08G232600, Glyma.17G180900, Glyma.07G176200, Glyma.08G054900, Glyma.05G114800, Glyma.10G006100, Glyma.04G070200, Glyma.10G156700, Glyma.08G259400, Glyma.20G005400, Glyma.04G091400, Glyma.03G119700, Glyma.09G256400, Glyma.05G114600, Glyma.04G198400, Glyma.07G005000, Glyma.05G177900, Glyma.17G192100, Glyma.19G203400,
Glyma.01G170300, Glyma.20G232300, Glyma.12G116300, Glyma.05G031100, Glyma.19G098600, Glyma.10G030400, Glyma.08G144100, Glyma.19G238400, Glyma.01G179900, Glyma.02G242300, Glyma.02G139200, Glyma.03G022100, Glyma.19G182300, Glyma.13G367800, Glyma.02G151800, Glyma.16G203100, Glyma.07G242300, Glyma.19G123800, Glyma.09G274100, Glyma.05G146300, Glyma.04G197600, Glyma.08G088700, Glyma.01G213500, Glyma.10G062100, Glyma.03G230300,
Glyma.13G216300, Glyma.02G182900, Glyma.05G189400, Glyma.14G086900, Glyma.03G112300, Glyma.10G096000, Glyma.09G073600, Glyma.19G187800, Glyma.02G108100, Glyma.10G041800, Glyma.12G087500, Glyma.04G130700, Glyma.06G253000, Glyma.16G011000, Glyma.11G195200, Glyma.18G285300, Glyma.15G043300, Glyma.08G293300, Glyma.09G091200, Glyma.20G217000, Glyma.11G026400, Glyma.04G014600, Glyma.09G199900, Glyma.11G199900, Glyma.06G093500,
Glyma.07G252800, Glyma.02G065400, Glyma.15G234000, Glyma.16G132000, Glyma.13G268300, Glyma.02G042600, Glyma.04G094300, Glyma.12G053600, Glyma.03G239600, Glyma.12G071500, Glyma.11G041300, Glyma.13G329700, Glyma.02G247300, Glyma.13G239700, Glyma.18G194000, Glyma.17G109100, Glyma.19G194900, Glyma.15G104700, Glyma.04G203200, Glyma.05G108200, Glyma.09G186700, Glyma.17G104000, Glyma.04G214700, Glyma.08G348000, Glyma.13G183500,
Glyma.01G221900, Glyma.12G160200, Glyma.05G116500, Glyma.17G247100, Glyma.14G102500, Glyma.19G060400, Glyma.18G258500, Glyma.18G078100, Glyma.18G149300, Glyma.12G196900, Glyma.12G073600, Glyma.05G246200, Glyma.08G301600, Glyma.16G000600, Glyma.15G185800, Glyma.09G261700, Glyma.18G106500, Glyma.11G199200, Glyma.06G150700, Glyma.13G099500, Glyma.01G042600, Glyma.09G177300, Glyma.13G318300, Glyma.14G170300, Glyma.18G029000,
Glyma.15G003900, Glyma.12G056700, Glyma.13G133600, Glyma.09G032800, Glyma.01G213700, Glyma.08G282900, Glyma.08G281000, Glyma.19G230100, Glyma.07G106900, Glyma.09G273100, Glyma.02G247100, Glyma.04G110800, Glyma.11G084300, Glyma.10G001800, Glyma.16G179100, Glyma.03G161700, Glyma.05G204300, Glyma.08G092100, Glyma.02G130400, Glyma.08G000500, Glyma.14G222300, Glyma.08G201100, Glyma.07G149200, Glyma.11G093300, Glyma.06G063800,
Glyma.02G087000, Glyma.04G086000, Glyma.17G035800, Glyma.15G118700, Glyma.14G189600, Glyma.14G210200, Glyma.07G122500, Glyma.17G023300, Glyma.01G115900, Glyma.19G009800, Glyma.18G185500, Glyma.14G183400, Glyma.13G002200, Glyma.08G209400, Glyma.10G132900, Glyma.19G092400, Glyma.02G121200, Glyma.19G078800, Glyma.13G175200, Glyma.12G215000, Glyma.04G182700, Glyma.02G006800, Glyma.17G262500, Glyma.11G063600, Glyma.10G146600,
Glyma.11G148200, Glyma.17G046200, Glyma.06G304700, Glyma.01G017100, Glyma.15G004700, Glyma.09G015200, Glyma.13G062500, Glyma.17G164800, Glyma.08G131200, Glyma.11G145800, Glyma.17G165000, Glyma.18G233200, Glyma.03G060300, Glyma.03G209900, Glyma.02G134700, Glyma.17G011700, Glyma.07G162900, Glyma.17G078600, Glyma.03G175100, Glyma.08G072100, Glyma.19G175100, Glyma.07G251100, Glyma.17G161500, Glyma.19G214700, Glyma.18G282800,
Glyma.13G368800, Glyma.10G270600, Glyma.12G236100, Glyma.06G128300, Glyma.03G186100, Glyma.01G174900, Glyma.09G239100, Glyma.09G249900, Glyma.15G022900, Glyma.06G145400, Glyma.11G187200, Glyma.11G170200, Glyma.01G143400, Glyma.10G081000, Glyma.08G302000, Glyma.04G129600, Glyma.05G216300, Glyma.11G092000, Glyma.14G051300, Glyma.12G008300, Glyma.20G095600, Glyma.13G330600, Glyma.02G275700, Glyma.01G143700, Glyma.03G121400,
Glyma.20G225600, Glyma.10G140400, Glyma.08G232800, Glyma.U043500, Glyma.08G222900, Glyma.19G063600, Glyma.14G100500, Glyma.17G078700, Glyma.09G243000, Glyma.09G104200, Glyma.01G028600, Glyma.09G263500, Glyma.19G263200, Glyma.U027000, Glyma.13G243900, Glyma.02G121800, Glyma.12G118900, Glyma.08G285000, Glyma.01G170000, Glyma.02G228400, Glyma.14G010600, Glyma.06G276900, Glyma.19G104100, Glyma.07G062000, Glyma.16G116400,
Glyma.03G261900, Glyma.16G140100, Glyma.05G043900, Glyma.08G247100, Glyma.15G155900, Glyma.01G185200, Glyma.07G189300, Glyma.09G149200, Glyma.06G305300, Glyma.15G029300, Glyma.13G372000, Glyma.15G087900, Glyma.02G277900, Glyma.04G058400, Glyma.19G129200, Glyma.07G236900, Glyma.01G217900, Glyma.03G027900, Glyma.18G061100, Glyma.20G155700, Glyma.02G247200, Glyma.08G316700, Glyma.17G209700, Glyma.19G052400, Glyma.02G199200,
Glyma.14G082600, Glyma.18G129200, Glyma.07G007400, Glyma.06G205300, Glyma.04G089800, Glyma.13G301700, Glyma.03G135100, Glyma.19G126600, Glyma.15G240600, Glyma.06G295100, Glyma.14G072000, Glyma.03G201000, Glyma.18G123500, Glyma.01G219400, Glyma.05G140000, Glyma.08G353900, Glyma.02G088600, Glyma.12G224600, Glyma.06G197600, Glyma.17G180600, Glyma.15G052400, Glyma.03G045600, Glyma.04G082600, Glyma.07G119200, Glyma.17G085200,
Glyma.09G243200, Glyma.10G194700, Glyma.10G078000, Glyma.10G112100, Glyma.13G176100, Glyma.08G084700, Glyma.20G000600, Glyma.14G042600, Glyma.16G182200, Glyma.06G250500, Glyma.10G206700, Glyma.13G057600, Glyma.13G180900, Glyma.20G177000, Glyma.08G073200, Glyma.10G023400, Glyma.10G289300, Glyma.08G172100, Glyma.15G001300, Glyma.13G156100, Glyma.20G153800, Glyma.01G038000, Glyma.18G269900, Glyma.04G206500, Glyma.20G228300,
Glyma.15G047200, Glyma.03G019800, Glyma.09G201500, Glyma.10G188300, Glyma.17G002400, Glyma.05G031800, Glyma.03G034000, Glyma.01G193400, Glyma.03G113400, Glyma.08G271300, Glyma.07G244600, Glyma.08G054600, Glyma.11G032200, Glyma.18G155200, Glyma.02G149600, Glyma.08G350900, Glyma.10G014200, Glyma.12G042100, Glyma.01G231300, Glyma.09G184800, Glyma.13G133500, Glyma.11G064500, Glyma.17G123300, Glyma.19G000400, Glyma.20G192800,
Glyma.17G162400, Glyma.10G155700, Glyma.08G113500, Glyma.09G064200, Glyma.13G032000, Glyma.04G152400, Glyma.17G009900, Glyma.07G089600, Glyma.06G296200, Glyma.14G030800, Glyma.07G063900, Glyma.13G176200, Glyma.11G024000, Glyma.10G027900, Glyma.20G035000, Glyma.15G192700, Glyma.18G243400, Glyma.13G271500, Glyma.19G203800, Glyma.15G116500, Glyma.04G051400, Glyma.18G156500, Glyma.20G210100, Glyma.20G180500, Glyma.19G017800
